Glyoxylate and dicarboxylate metabolism in Bacteroides cellulosilyticus ERR2221262
Subsystem of AGORA2 Bacteroides cellulosilyticus ERR2221262, a genome-scale metabolic model of Bacteroides cellulosilyticus ERR2221262, version 2.01. It holds 5 reactions and 6 genes.

reaction | equation | compartment | EC | gene rule | PMID
Glycolate dehydrogenase (NAD) | glyoxylate + H+ + NADH => glycolate + NAD+ | cytosol | 1.1.1.26 | ERR2221262.contigs.RAST.CDS.2517 and ERR2221262.contigs.RAST.CDS.2517 | -
Glycolate Dehydrogenase (NADP) | glyoxylate + H+ + NADPH => glycolate + NADP+ | cytosol | 1.1.1.79 | ERR2221262.contigs.RAST.CDS.2517 and ERR2221262.contigs.RAST.CDS.2517 | -
hydroxypyruvate isomerase | 3-hydroxypyruvate <=> 2-Hydroxy-3-oxopropanoate | cytosol | 5.3.1.22 | ERR2221262.contigs.RAST.CDS.4909 | -
lacaldehyde reductase (S-propane-1,2-diol forming) | H+ + (S)-lactaldehyde + NADH <=> (S)-propane-1,2-diol + NAD+ | cytosol | 1.1.1.77 | ERR2221262.contigs.RAST.CDS.5305 or ERR2221262.contigs.RAST.CDS.4591 | -
Phosphoglycolate Phosphatase | 2-phosphonatoglycolate(3-) + H2O => glycolate + phosphate | cytosol | 3.1.3.18 | ERR2221262.contigs.RAST.CDS.1241 or ERR2221262.contigs.RAST.CDS.2719 | -

Genes: ERR2221262.contigs.RAST.CDS.2517, ERR2221262.contigs.RAST.CDS.4909, ERR2221262.contigs.RAST.CDS.5305, ERR2221262.contigs.RAST.CDS.4591, ERR2221262.contigs.RAST.CDS.1241, ERR2221262.contigs.RAST.CDS.2719